Pyridoxal 5'-phosphate salvage in Pontimicrobium aquaticum

Class: Cofactor metabolism. Proteins placed by automatic annotation (unreviewed entries).

Sub-pathway: pyridoxal 5'-phosphate from pyridoxine 5'-phosphate
Step 1 of 1: pyridoxal 5'-phosphate synthase (EC 1.4.3.5). Genes: pdxH (E5167_11970, A0A4U0ER44)
  pyridoxine 5'-phosphate + O2 = pyridoxal 5'-phosphate + H2O2 [RHEA:15149]
  pyridoxamine 5'-phosphate + O2 + H2O = pyridoxal 5'-phosphate + H2O2 + NH4(+) [RHEA:15817]
